Clusters of the STRING functional association network
Organism: Eucalyptus grandis

Mixed, incl. Selenoprotein, Rdx-type, and Endoplasmic reticulum calcium ion homeostasis: EUGRSUZ_I01173, EUGRSUZ_I02068, EUGRSUZ_I02066, EUGRSUZ_F04346, EUGRSUZ_C02102
Domain of unknown function (DUF2828), and Peptidase of plants and bacteria: EUGRSUZ_I00018, EUGRSUZ_H03370, EUGRSUZ_G01332, EUGRSUZ_G01335, EUGRSUZ_C04217
Mixed, incl. Peptidase M10A, and Berberine/berberine-like: EUGRSUZ_L00923, EUGRSUZ_K01904, EUGRSUZ_K02792, EUGRSUZ_K02797, EUGRSUZ_K02793, EUGRSUZ_K02794, EUGRSUZ_K02795, EUGRSUZ_K03210, EUGRSUZ_J00481, A0A059ACD0, EUGRSUZ_J01127, EUGRSUZ_J01128, EUGRSUZ_J02140, EUGRSUZ_J02143, EUGRSUZ_J02678, EUGRSUZ_J02839, EUGRSUZ_I00186, EUGRSUZ_I01237, EUGRSUZ_I01238, EUGRSUZ_I01236, EUGRSUZ_I01878, EUGRSUZ_I02156, EUGRSUZ_I02378, EUGRSUZ_H01385, EUGRSUZ_H04386, EUGRSUZ_G02835, EUGRSUZ_G02799, EUGRSUZ_G03256, EUGRSUZ_F00036, EUGRSUZ_F00035, EUGRSUZ_F00034, EUGRSUZ_F03663, EUGRSUZ_F03662, EUGRSUZ_F03664, EUGRSUZ_F04188, EUGRSUZ_E01074, EUGRSUZ_D00070, EUGRSUZ_D00073, EUGRSUZ_D00089, EUGRSUZ_D00074, EUGRSUZ_D01006, EUGRSUZ_D01008, EUGRSUZ_D01003, EUGRSUZ_D01623, EUGRSUZ_D01883, EUGRSUZ_D02088, EUGRSUZ_D02504, EUGRSUZ_C02101, EUGRSUZ_C03720, EUGRSUZ_B00041, EUGRSUZ_C04259, EUGRSUZ_B01130, EUGRSUZ_B03486, EUGRSUZ_A00959, EUGRSUZ_A01377, A0A059DJV6, EUGRSUZ_A02991
Mixed, incl. Peptidase M10A, and Peptidase family M1 domain: EUGRSUZ_L00923, EUGRSUZ_K02792, EUGRSUZ_K02797, EUGRSUZ_K02793, EUGRSUZ_K02794, EUGRSUZ_K02795, EUGRSUZ_K03210, EUGRSUZ_J00481, EUGRSUZ_J01127, EUGRSUZ_J01128, EUGRSUZ_J02140, EUGRSUZ_J02143, EUGRSUZ_J02678, EUGRSUZ_J02839, EUGRSUZ_I00186, EUGRSUZ_I01237, EUGRSUZ_I01238, EUGRSUZ_I01236, EUGRSUZ_I01878, EUGRSUZ_I02156, EUGRSUZ_I02378, EUGRSUZ_H01385, EUGRSUZ_H04386, EUGRSUZ_G02799, EUGRSUZ_G03256, EUGRSUZ_F00036, EUGRSUZ_F00035, EUGRSUZ_F00034, EUGRSUZ_F03663, EUGRSUZ_F03662, EUGRSUZ_F03664, EUGRSUZ_E01074, EUGRSUZ_D01883, EUGRSUZ_D02088, EUGRSUZ_D02504, EUGRSUZ_C02101, EUGRSUZ_A00959, EUGRSUZ_A01377, A0A059DJV6, EUGRSUZ_A02991
Mixed, incl. Peptidase M10A, and Peptidase family M1 domain: EUGRSUZ_L00923, EUGRSUZ_K02792, EUGRSUZ_K02797, EUGRSUZ_K02793, EUGRSUZ_K02794, EUGRSUZ_K02795, EUGRSUZ_J00481, EUGRSUZ_J01127, EUGRSUZ_J01128, EUGRSUZ_J02678, EUGRSUZ_J02839, EUGRSUZ_I01878, EUGRSUZ_I02156, EUGRSUZ_F00036, EUGRSUZ_F00035, EUGRSUZ_F00034, EUGRSUZ_F03663, EUGRSUZ_F03662, EUGRSUZ_F03664, EUGRSUZ_E01074, EUGRSUZ_D02088, EUGRSUZ_D02504, EUGRSUZ_A00959, EUGRSUZ_A01377, A0A059DJV6
Peptidase M10A, and Cucumisin-like catalytic domain: EUGRSUZ_K02797, EUGRSUZ_K02793, EUGRSUZ_K02794, EUGRSUZ_K02795, EUGRSUZ_J00481, EUGRSUZ_I01878, EUGRSUZ_I02156, EUGRSUZ_F03663, EUGRSUZ_F03662, EUGRSUZ_F03664, EUGRSUZ_D02088, EUGRSUZ_D02504, EUGRSUZ_A00959, EUGRSUZ_A01377
Serpin domain, and Peptidase family M1 domain: EUGRSUZ_L00923, EUGRSUZ_K02792, EUGRSUZ_J01127, EUGRSUZ_J01128, EUGRSUZ_J02678, EUGRSUZ_J02839, EUGRSUZ_F00036, EUGRSUZ_F00035, EUGRSUZ_F00034, EUGRSUZ_E01074, A0A059DJV6
Ether hydrolase activity, and Serpin domain: EUGRSUZ_J01127, EUGRSUZ_J01128, EUGRSUZ_J02678, EUGRSUZ_F00035, EUGRSUZ_F00034
Mixed, incl. Globin, and Plant calmodulin-binding domain: EUGRSUZ_J02140, EUGRSUZ_I00186, EUGRSUZ_I01237, EUGRSUZ_I01238, EUGRSUZ_I01236, EUGRSUZ_I02378, EUGRSUZ_H01385, EUGRSUZ_G02799, EUGRSUZ_G03256, EUGRSUZ_C02101, EUGRSUZ_A02991
Mixed, incl. Plant calmodulin-binding domain, and Globin: EUGRSUZ_I01237, EUGRSUZ_I02378, EUGRSUZ_G02799, EUGRSUZ_G03256, EUGRSUZ_A02991
Peptidase M28, and Berberine/berberine-like: EUGRSUZ_K01904, A0A059ACD0, EUGRSUZ_G02835, EUGRSUZ_F04188, EUGRSUZ_D00070, EUGRSUZ_D00089, EUGRSUZ_D00074, EUGRSUZ_D01006, EUGRSUZ_D01008, EUGRSUZ_D01003, EUGRSUZ_C03720, EUGRSUZ_B00041, EUGRSUZ_C04259, EUGRSUZ_B01130, EUGRSUZ_B03486
Peptidase M28, and Vesicle tethering: EUGRSUZ_K01904, A0A059ACD0, EUGRSUZ_G02835, EUGRSUZ_F04188, EUGRSUZ_D00070, EUGRSUZ_C03720, EUGRSUZ_B00041, EUGRSUZ_C04259, EUGRSUZ_B01130, EUGRSUZ_B03486
Metallocarboxypeptidase activity, and Oxysterol-binding protein, conserved site: EUGRSUZ_K01904, A0A059ACD0, EUGRSUZ_F04188, EUGRSUZ_C03720, EUGRSUZ_B01130
Megasporogenesis: EUGRSUZ_I00695, EUGRSUZ_I00630, EUGRSUZ_G01204, EUGRSUZ_F00625, EUGRSUZ_E00275
Mixed, incl. NPC1-like, and Signaling by ALK: EUGRSUZ_K01967, EUGRSUZ_I01521, EUGRSUZ_H00372, EUGRSUZ_G01188, EUGRSUZ_F01780, EUGRSUZ_F03612, EUGRSUZ_E04333, EUGRSUZ_C00105, EUGRSUZ_C02208, EUGRSUZ_C03820, EUGRSUZ_A01121
NPC1-like, and Signaling by ALK: EUGRSUZ_I01521, EUGRSUZ_G01188, EUGRSUZ_F01780, EUGRSUZ_C00105, EUGRSUZ_C02208
Mixed, incl. Peptidase S9, prolyl oligopeptidase, catalytic domain, and Metalloenzyme, LuxS/M16 peptidase-like: EUGRSUZ_L02517, EUGRSUZ_K00152, EUGRSUZ_L00254, EUGRSUZ_J00993, EUGRSUZ_J00996, EUGRSUZ_I00006, EUGRSUZ_I00047, EUGRSUZ_I00597, EUGRSUZ_I00050, EUGRSUZ_I00594, EUGRSUZ_I01019, EUGRSUZ_I02432, EUGRSUZ_I02469, EUGRSUZ_H00221, EUGRSUZ_H00222, EUGRSUZ_H02274, EUGRSUZ_H02553, EUGRSUZ_H02814, EUGRSUZ_H05007, EUGRSUZ_G01465, EUGRSUZ_G02344, EUGRSUZ_G02610, EUGRSUZ_G02856, EUGRSUZ_F00028, EUGRSUZ_F00026, EUGRSUZ_F00027, EUGRSUZ_F00025, EUGRSUZ_F02877, EUGRSUZ_F03531, EUGRSUZ_C03067, EUGRSUZ_C03112, EUGRSUZ_C03069, EUGRSUZ_C03666, EUGRSUZ_C03689, EUGRSUZ_B03114, EUGRSUZ_B03454, EUGRSUZ_B04025, EUGRSUZ_A00488, EUGRSUZ_A01263, EUGRSUZ_A02352, EUGRSUZ_A02359, EUGRSUZ_A02358, EUGRSUZ_A02355, EUGRSUZ_A02357, EUGRSUZ_A02778, EUGRSUZ_A02866, EUGRSUZ_A02970
Mixed, incl. Peptidase S9, prolyl oligopeptidase, catalytic domain, and Metalloenzyme, LuxS/M16 peptidase-like: EUGRSUZ_L02517, EUGRSUZ_K00152, EUGRSUZ_L00254, EUGRSUZ_J00993, EUGRSUZ_J00996, EUGRSUZ_I00006, EUGRSUZ_I00047, EUGRSUZ_I00050, EUGRSUZ_I00594, EUGRSUZ_I01019, EUGRSUZ_I02469, EUGRSUZ_H00221, EUGRSUZ_H00222, EUGRSUZ_H02274, EUGRSUZ_H02553, EUGRSUZ_H02814, EUGRSUZ_H05007, EUGRSUZ_G01465, EUGRSUZ_G02344, EUGRSUZ_G02610, EUGRSUZ_G02856, EUGRSUZ_F00028, EUGRSUZ_F00026, EUGRSUZ_F00027, EUGRSUZ_F00025, EUGRSUZ_F03531, EUGRSUZ_C03067, EUGRSUZ_C03112, EUGRSUZ_C03069, EUGRSUZ_C03666, EUGRSUZ_C03689, EUGRSUZ_B03114, EUGRSUZ_B03454, EUGRSUZ_B04025, EUGRSUZ_A00488, EUGRSUZ_A02352, EUGRSUZ_A02359, EUGRSUZ_A02358, EUGRSUZ_A02355, EUGRSUZ_A02357, EUGRSUZ_A02778, EUGRSUZ_A02866
Mixed, incl. Metalloprotease, and Prolyl oligopeptidase family: EUGRSUZ_L02517, EUGRSUZ_K00152, EUGRSUZ_L00254, EUGRSUZ_J00993, EUGRSUZ_J00996, EUGRSUZ_I00594, EUGRSUZ_I01019, EUGRSUZ_I02469, EUGRSUZ_H00221, EUGRSUZ_H00222, EUGRSUZ_H02274, EUGRSUZ_H02553, EUGRSUZ_H05007, EUGRSUZ_G01465, EUGRSUZ_G02344, EUGRSUZ_G02610, EUGRSUZ_G02856, EUGRSUZ_F03531, EUGRSUZ_C03067, EUGRSUZ_C03069, EUGRSUZ_C03666, EUGRSUZ_B03114, EUGRSUZ_B03454, EUGRSUZ_B04025, EUGRSUZ_A00488, EUGRSUZ_A02778, EUGRSUZ_A02866
Metalloprotease, and Aminopeptidase P, N-terminal: EUGRSUZ_L02517, EUGRSUZ_K00152, EUGRSUZ_L00254, EUGRSUZ_J00993, EUGRSUZ_J00996, EUGRSUZ_I00594, EUGRSUZ_I02469, EUGRSUZ_H05007, EUGRSUZ_G01465, EUGRSUZ_G02344, EUGRSUZ_G02856, EUGRSUZ_C03067, EUGRSUZ_C03069, EUGRSUZ_C03666, EUGRSUZ_B03454, EUGRSUZ_A02866
Aminopeptidase, and Peptidase M3A/M3B: EUGRSUZ_J00993, EUGRSUZ_J00996, EUGRSUZ_I00594, EUGRSUZ_I02469, EUGRSUZ_G01465, EUGRSUZ_G02344, EUGRSUZ_G02856, EUGRSUZ_C03067, EUGRSUZ_C03069, EUGRSUZ_C03666, EUGRSUZ_B03454
Metalloaminopeptidase activity: EUGRSUZ_J00993, EUGRSUZ_I02469, EUGRSUZ_G01465, EUGRSUZ_G02344, EUGRSUZ_C03067, EUGRSUZ_C03666
Neurolysin/Thimet oligopeptidase, domain 2, and Aminopeptidase P, N-terminal: EUGRSUZ_L02517, EUGRSUZ_K00152, EUGRSUZ_L00254, EUGRSUZ_H05007, EUGRSUZ_A02866
Preribosome, large subunit precursor, and Brix domain: EUGRSUZ_K00186, EUGRSUZ_K02620, EUGRSUZ_I01280, EUGRSUZ_I02710, EUGRSUZ_G02808, EUGRSUZ_G02711, EUGRSUZ_F01099, EUGRSUZ_F01461, EUGRSUZ_E01709, EUGRSUZ_E02428, EUGRSUZ_C01884, EUGRSUZ_C02216, EUGRSUZ_A02139
Peptidase S9, serine active site, and Tripeptidyl peptidase II: EUGRSUZ_H00221, EUGRSUZ_F03531, EUGRSUZ_B04025, EUGRSUZ_A00488, EUGRSUZ_A02778
Preribosome, large subunit precursor: EUGRSUZ_K00186, EUGRSUZ_K02620, EUGRSUZ_E01709, EUGRSUZ_C02216, EUGRSUZ_A02139
Metalloenzyme, LuxS/M16 peptidase-like, and Protease Do-like, PDZ domain: EUGRSUZ_I00006, EUGRSUZ_I00047, EUGRSUZ_I00050, EUGRSUZ_F00027, EUGRSUZ_F00025, EUGRSUZ_C03112, EUGRSUZ_C03689, EUGRSUZ_A02352, EUGRSUZ_A02359, EUGRSUZ_A02355, EUGRSUZ_A02357
Protease Do-like, PDZ domain, and Peptidase M16, zinc-binding site: EUGRSUZ_I00006, EUGRSUZ_I00047, EUGRSUZ_I00050, EUGRSUZ_C03689, EUGRSUZ_A02355, EUGRSUZ_A02357
ATPase family AAA domain-containing protein 3, N-terminal, and CENP-V/GFA domain: EUGRSUZ_I00597, EUGRSUZ_I02432, EUGRSUZ_F02877, EUGRSUZ_A01263, EUGRSUZ_A02970
P-type calcium transporter activity: A0A058ZRV3, EUGRSUZ_L02325, A0A058ZT19, EUGRSUZ_L00753, A0A059A1K8, A0A059A2U1, EUGRSUZ_K02010, EUGRSUZ_K03180, A0A059AIZ6, EUGRSUZ_J03164, A0A059AJX7, EUGRSUZ_I00710, EUGRSUZ_H00512, EUGRSUZ_H00521, EUGRSUZ_H00522, EUGRSUZ_H00509, EUGRSUZ_H00515, EUGRSUZ_H00527, EUGRSUZ_H00511, EUGRSUZ_H00520, EUGRSUZ_H00531, EUGRSUZ_H00510, EUGRSUZ_H00518, EUGRSUZ_H00528, EUGRSUZ_H04349, EUGRSUZ_H04342, A0A059B668, EUGRSUZ_H04361, EUGRSUZ_H04343, EUGRSUZ_H04351, EUGRSUZ_H04353, EUGRSUZ_H04359, EUGRSUZ_H04346, EUGRSUZ_H04352, EUGRSUZ_H04358, EUGRSUZ_H04736, EUGRSUZ_G02186, EUGRSUZ_F00477, A0A059BR40, A0A059BR88, EUGRSUZ_F04017, EUGRSUZ_F03665, EUGRSUZ_E00029, EUGRSUZ_E03891, EUGRSUZ_E03894, EUGRSUZ_E03892, EUGRSUZ_E04225, EUGRSUZ_D01503, EUGRSUZ_C00095, A0A059CL28, EUGRSUZ_C02428, EUGRSUZ_C02215, EUGRSUZ_B00339, EUGRSUZ_B01472, EUGRSUZ_B01474, EUGRSUZ_B02431, EUGRSUZ_B03592, EUGRSUZ_A01380
P-type calcium transporter activity: A0A058ZRV3, EUGRSUZ_L02325, A0A058ZT19, EUGRSUZ_L00753, A0A059A1K8, A0A059A2U1, EUGRSUZ_K02010, EUGRSUZ_K03180, A0A059AIZ6, EUGRSUZ_J03164, A0A059AJX7, EUGRSUZ_I00710, EUGRSUZ_H00512, EUGRSUZ_H00521, EUGRSUZ_H00522, EUGRSUZ_H00509, EUGRSUZ_H00515, EUGRSUZ_H00527, EUGRSUZ_H00511, EUGRSUZ_H00520, EUGRSUZ_H00531, EUGRSUZ_H00510, EUGRSUZ_H00518, EUGRSUZ_H00528, EUGRSUZ_H04349, EUGRSUZ_H04342, A0A059B668, EUGRSUZ_H04361, EUGRSUZ_H04343, EUGRSUZ_H04346, EUGRSUZ_H04736, EUGRSUZ_G02186, EUGRSUZ_F00477, A0A059BR40, A0A059BR88, EUGRSUZ_F04017, EUGRSUZ_F03665, EUGRSUZ_E00029, EUGRSUZ_E03891, EUGRSUZ_E03894, EUGRSUZ_E03892, EUGRSUZ_E04225, EUGRSUZ_D01503, EUGRSUZ_C00095, A0A059CL28, EUGRSUZ_C02428, EUGRSUZ_C02215, EUGRSUZ_B00339, EUGRSUZ_B01472, EUGRSUZ_B01474, EUGRSUZ_B02431, EUGRSUZ_B03592, EUGRSUZ_A01380
P-type calcium transporter activity: A0A058ZRV3, EUGRSUZ_L02325, A0A058ZT19, EUGRSUZ_L00753, A0A059A1K8, A0A059A2U1, EUGRSUZ_K02010, EUGRSUZ_K03180, A0A059AIZ6, EUGRSUZ_J03164, A0A059AJX7, EUGRSUZ_I00710, EUGRSUZ_H00512, EUGRSUZ_H00521, EUGRSUZ_H00522, EUGRSUZ_H00509, EUGRSUZ_H00515, EUGRSUZ_H00527, EUGRSUZ_H00511, EUGRSUZ_H00520, EUGRSUZ_H00531, EUGRSUZ_H00510, EUGRSUZ_H00518, EUGRSUZ_H00528, A0A059B668, EUGRSUZ_H04361, EUGRSUZ_H04343, EUGRSUZ_H04736, EUGRSUZ_G02186, EUGRSUZ_F00477, A0A059BR40, A0A059BR88, EUGRSUZ_F03665, EUGRSUZ_E00029, EUGRSUZ_E03891, EUGRSUZ_E03894, EUGRSUZ_E03892, EUGRSUZ_E04225, EUGRSUZ_D01503, EUGRSUZ_C00095, A0A059CL28, EUGRSUZ_C02428, EUGRSUZ_B00339, EUGRSUZ_B01472, EUGRSUZ_B01474, EUGRSUZ_B02431, EUGRSUZ_B03592, EUGRSUZ_A01380
P-type calcium transporter activity: A0A058ZRV3, EUGRSUZ_L02325, A0A058ZT19, EUGRSUZ_L00753, A0A059A1K8, A0A059A2U1, EUGRSUZ_K02010, EUGRSUZ_K03180, A0A059AIZ6, EUGRSUZ_J03164, A0A059AJX7, EUGRSUZ_I00710, EUGRSUZ_H00521, EUGRSUZ_H00522, EUGRSUZ_H00515, EUGRSUZ_H00527, EUGRSUZ_H00511, EUGRSUZ_H00520, EUGRSUZ_H00531, EUGRSUZ_H00510, EUGRSUZ_H00518, EUGRSUZ_H00528, A0A059B668, EUGRSUZ_H04361, EUGRSUZ_H04343, EUGRSUZ_H04736, EUGRSUZ_F00477, A0A059BR40, A0A059BR88, EUGRSUZ_F03665, EUGRSUZ_E00029, EUGRSUZ_E03891, EUGRSUZ_E03894, EUGRSUZ_E03892, EUGRSUZ_E04225, EUGRSUZ_D01503, EUGRSUZ_C00095, A0A059CL28, EUGRSUZ_C02428, EUGRSUZ_B01472, EUGRSUZ_B01474, EUGRSUZ_B02431, EUGRSUZ_A01380
P-type calcium transporter activity: A0A058ZRV3, EUGRSUZ_L02325, A0A058ZT19, EUGRSUZ_L00753, A0A059A1K8, A0A059A2U1, EUGRSUZ_K02010, EUGRSUZ_K03180, A0A059AIZ6, EUGRSUZ_J03164, A0A059AJX7, EUGRSUZ_I00710, EUGRSUZ_H00521, EUGRSUZ_H00522, EUGRSUZ_H00527, EUGRSUZ_H00511, EUGRSUZ_H00520, EUGRSUZ_H00531, EUGRSUZ_H00510, EUGRSUZ_H00528, A0A059B668, EUGRSUZ_H04361, EUGRSUZ_H04736, EUGRSUZ_F00477, A0A059BR40, A0A059BR88, EUGRSUZ_F03665, EUGRSUZ_E00029, EUGRSUZ_E03891, EUGRSUZ_E03894, EUGRSUZ_E03892, EUGRSUZ_E04225, EUGRSUZ_D01503, EUGRSUZ_C00095, A0A059CL28, EUGRSUZ_B01472, EUGRSUZ_B02431, EUGRSUZ_A01380
P-type calcium transporter activity: A0A058ZRV3, EUGRSUZ_L02325, A0A058ZT19, EUGRSUZ_L00753, A0A059A1K8, A0A059A2U1, EUGRSUZ_K02010, EUGRSUZ_K03180, A0A059AIZ6, EUGRSUZ_J03164, A0A059AJX7, EUGRSUZ_I00710, EUGRSUZ_H00521, EUGRSUZ_H00522, EUGRSUZ_H00527, EUGRSUZ_H00520, EUGRSUZ_H00531, EUGRSUZ_H00528, A0A059B668, EUGRSUZ_H04361, EUGRSUZ_H04736, A0A059BR40, A0A059BR88, EUGRSUZ_F03665, EUGRSUZ_E00029, EUGRSUZ_E03891, EUGRSUZ_E03894, EUGRSUZ_E03892, EUGRSUZ_D01503, EUGRSUZ_C00095, A0A059CL28, EUGRSUZ_B02431, EUGRSUZ_A01380
P-type calcium transporter activity: EUGRSUZ_L02325, A0A058ZT19, EUGRSUZ_L00753, A0A059A1K8, A0A059A2U1, EUGRSUZ_K02010, EUGRSUZ_K03180, A0A059AIZ6, EUGRSUZ_J03164, A0A059AJX7, EUGRSUZ_H00521, EUGRSUZ_H00522, EUGRSUZ_H00527, EUGRSUZ_H00520, EUGRSUZ_H00531, EUGRSUZ_H00528, A0A059B668, EUGRSUZ_H04361, EUGRSUZ_H04736, A0A059BR40, A0A059BR88, EUGRSUZ_E00029, EUGRSUZ_E03894, EUGRSUZ_E03892, EUGRSUZ_C00095, A0A059CL28, EUGRSUZ_B02431
P-type calcium transporter activity: A0A058ZT19, EUGRSUZ_L00753, A0A059A1K8, A0A059A2U1, A0A059AIZ6, EUGRSUZ_J03164, A0A059AJX7, EUGRSUZ_H00521, EUGRSUZ_H00527, EUGRSUZ_H00528, A0A059B668, EUGRSUZ_H04361, EUGRSUZ_H04736, A0A059BR40, A0A059BR88, EUGRSUZ_C00095, A0A059CL28
Haloacid dehalogenase-like hydrolase, and Ca2+-ATPase N terminal autoinhibitory domain: EUGRSUZ_L00753, A0A059BR40, A0A059BR88, EUGRSUZ_C00095, A0A059CL28
P-type calcium transporter activity: A0A058ZT19, A0A059AIZ6, A0A059AJX7, EUGRSUZ_H00528, EUGRSUZ_H04736
Cation transporting ATPase, C-terminus: EUGRSUZ_L02325, EUGRSUZ_H00520, EUGRSUZ_H00531, EUGRSUZ_E00029, EUGRSUZ_E03894, EUGRSUZ_B02431
